Gluconeogenesis in Catenibacillus scindens

Class: Carbohydrate biosynthesis. Proteins placed by automatic annotation (unreviewed entries).

Member: fructose-bisphosphatase (EC 3.1.3.11). Genes: fbp (HNP82_001143, A0A7W8M4E3)
  beta-D-fructose 1,6-bisphosphate + H2O = beta-D-fructose 6-phosphate + phosphate [RHEA:11064]
Member: glucose-6-phosphate isomerase (EC 5.3.1.9). Genes: pgi (HNP82_000505, A0A7W8M4K3)
  alpha-D-glucose 6-phosphate = beta-D-fructose 6-phosphate [RHEA:11816]
Member: triose-phosphate isomerase (EC 5.3.1.1). Genes: tpiA (HNP82_000915, A0A7W8H9U7), HNP82_002239 (A0A7W8HCB0)
  D-glyceraldehyde 3-phosphate = dihydroxyacetone phosphate [RHEA:18585]
Member: phosphoenolpyruvate carboxykinase (ATP) (EC 4.1.1.49). Genes: pckA (HNP82_001050, A0A7W8HA56)
  oxaloacetate + ATP = phosphoenolpyruvate + ADP + CO2 [RHEA:18617]
Member: L-serine ammonia-lyase (EC 4.3.1.17). Genes: HNP82_000347 (A0A7W8H839)
  L-serine = pyruvate + NH4(+) [RHEA:19169]
